Pyruvate metabolism - Streptomyces fodineus
KEGG pathway spun00620
Organism: Streptomyces fodineus (Prokaryotes > Bacteria > Actinomycetota > Streptomyces)
Projected from a reference pathway through KEGG orthologs, so not all of it need apply to this organism.
Class: Metabolism > Carbohydrate metabolism

Pyruvate oxidation, pyruvate => acetyl-CoA (module M00307, complete in this genome):
(1) Pyruvate + Thiamin diphosphate => 2-(alpha-Hydroxyethyl)thiamine diphosphate. Pyruvate + Thiamin diphosphate <=> 2-(alpha-Hydroxyethyl)thiamine diphosphate + CO2 (R00014, EC 1.2.4.1). Catalysed by pyruvate dehydrogenase E1 component: BFF78_29180, BFF78_30265.
(2) 2-(alpha-Hydroxyethyl)thiamine diphosphate + Enzyme N6-(lipoyl)lysine <=> [Dihydrolipoyllysine-residue acetyltransferase] S-acetyldihydrolipoyllysine + Thiamin diphosphate (R03270, EC 1.2.4.1). Catalysed by pyruvate dehydrogenase E1 component: BFF78_29180, BFF78_30265.
(3) [Dihydrolipoyllysine-residue acetyltransferase] S-acetyldihydrolipoyllysine <=> Acetyl-CoA + Enzyme N6-(dihydrolipoyl)lysine. Acetyl-CoA + Enzyme N6-(dihydrolipoyl)lysine <=> CoA + [Dihydrolipoyllysine-residue acetyltransferase] S-acetyldihydrolipoyllysine (R02569, EC 2.3.1.12). Catalysed by pyruvate dehydrogenase E2 component (dihydrolipoyllysine-residue acetyltransferase): BFF78_30275.
* Alternative to steps 1-3: Pyruvate => Acetyl-CoA. Pyruvate + CoA + NAD+ <=> Acetyl-CoA + CO2 + NADH + H+ (R00209, EC 1.2.1.104). Catalysed by pyruvate dehydrogenase E1 component: BFF78_29180, BFF78_30265; dihydrolipoyl dehydrogenase: BFF78_05590, BFF78_10655, BFF78_30280; pyruvate dehydrogenase E2 component (dihydrolipoyllysine-residue acetyltransferase): BFF78_30275. Alternatively: 2 Reduced ferredoxin + Acetyl-CoA + CO2 + 2 H+ <=> 2 Oxidized ferredoxin + Pyruvate + CoA (R01196, EC 1.2.7.11). Catalysed by 2-oxoglutarate/2-oxoacid ferredoxin oxidoreductase subunit alpha: BFF78_17885; 2-oxoglutarate/2-oxoacid ferredoxin oxidoreductase subunit beta: BFF78_17890.
(4) Enzyme N6-(dihydrolipoyl)lysine <=> Enzyme N6-(lipoyl)lysine. Enzyme N6-(dihydrolipoyl)lysine + NAD+ <=> Enzyme N6-(lipoyl)lysine + NADH + H+ (R07618, EC 1.8.1.4). Catalysed by dihydrolipoyl dehydrogenase: BFF78_05590, BFF78_10655, BFF78_30280.

Phosphate acetyltransferase-acetate kinase pathway, acetyl-CoA => acetate (module M00579, complete in this genome):
(1) Acetyl-CoA <=> Acetyl phosphate. Acetyl-CoA + Orthophosphate <=> CoA + Acetyl phosphate (R00230, EC 2.3.1.8). Catalysed by phosphate acetyltransferase: BFF78_14025.
(2) Acetyl phosphate <=> Acetate. ATP + Acetate <=> ADP + Acetyl phosphate (R00315, EC 2.7.2.1). Catalysed by acetate kinase: BFF78_14030.

CAM (Crassulacean acid metabolism), dark (module M00168, complete in this genome):
(1) Phosphoenolpyruvate + CO2 => Oxaloacetate. Orthophosphate + Oxaloacetate <=> H2O + Phosphoenolpyruvate + CO2 (R00345, EC 4.1.1.31). Catalysed by phosphoenolpyruvate carboxylase: BFF78_24675.
(2) Oxaloacetate <=> (S)-Malate. (S)-Malate + NAD+ <=> Oxaloacetate + NADH + H+ (R00342, EC 1.1.1.37). Catalysed by malate dehydrogenase: BFF78_16855.

Further reactions:
* Pyruvate <=> Phosphoenolpyruvate. ATP + Pyruvate + Orthophosphate <=> AMP + Phosphoenolpyruvate + Diphosphate (R00206, EC 2.7.9.1). Catalysed by pyruvate, orthophosphate dikinase: BFF78_28570.
* Phosphoenolpyruvate => Pyruvate. ATP + Pyruvate <=> ADP + Phosphoenolpyruvate (R00200, EC 2.7.1.40). Catalysed by pyruvate kinase: BFF78_14035, BFF78_31125.
* Acetyl phosphate => Acetate. Acetyl phosphate + H2O <=> Acetate + Orthophosphate (R00317, EC 3.6.1.7). Catalysed by acylphosphatase: BFF78_13130.
* Acetate <=> Acetyl-CoA. ATP + Acetate + CoA <=> ADP + Acetyl-CoA + Orthophosphate (R00229, EC 6.2.1.13). Catalysed by acetate---CoA ligase (ADP-forming): BFF78_23915.
* Acetate <=> Acetyl adenylate. ATP + Acetate <=> Diphosphate + Acetyl adenylate (R00316, EC 6.2.1.1). Catalysed by acetyl-CoA synthetase: BFF78_10240, BFF78_19525.
* Acetyl adenylate <=> Acetyl-CoA. Acetyl adenylate + CoA <=> AMP + Acetyl-CoA (R00236, EC 6.2.1.1). Catalysed by acetyl-CoA synthetase: BFF78_10240, BFF78_19525.
* Acetyl-CoA => Acetoacetyl-CoA. 2 Acetyl-CoA <=> CoA + Acetoacetyl-CoA (R00238, EC 2.3.1.9). Catalysed by acetyl-CoA C-acetyltransferase: BFF78_06575, BFF78_14125, BFF78_24930, BFF78_38710.
* Acetyl-CoA => (S)-Malate. (S)-Malate + CoA <=> Acetyl-CoA + H2O + Glyoxylate (R00472, EC 2.3.3.9). Catalysed by malate synthase: BFF78_10020.
* (S)-Malate <=> Pyruvate. (S)-Malate + NAD+ <=> Pyruvate + CO2 + NADH + H+ (R00214, EC 1.1.1.38). Catalysed by malate dehydrogenase (oxaloacetate-decarboxylating): BFF78_04735, BFF78_14595, BFF78_25720.
* Pyruvate => Oxaloacetate. ATP + Pyruvate + HCO3- <=> ADP + Orthophosphate + Oxaloacetate (R00344, EC 6.4.1.1). Catalysed by pyruvate carboxylase: BFF78_03130.
* Pyruvate => Acetate. Pyruvate + Ubiquinone + H2O <=> Acetate + Ubiquinol + CO2 (R03145, EC 1.2.5.1). Catalysed by pyruvate dehydrogenase (quinone): BFF78_08810, BFF78_10345.
* Acetyl-CoA => Malonyl-CoA. ATP + Acetyl-CoA + HCO3- <=> ADP + Orthophosphate + Malonyl-CoA (R00742, EC 6.4.1.2). Catalysed by acetyl-CoA/propionyl-CoA/long-chain acyl-CoA carboxylase, biotin carboxylase, biotin carboxyl carrier protein: BFF78_16420.
* Acetyl-CoA => alpha-Isopropylmalate. alpha-Isopropylmalate + CoA <=> Acetyl-CoA + 3-Methyl-2-oxobutanoic acid + H2O (R01213, EC 2.3.3.13). Catalysed by 2-isopropylmalate synthase: BFF78_13435, BFF78_13785, BFF78_28365.
* Phosphoenolpyruvate => Pyruvate. Nucleoside triphosphate + Pyruvate <=> NDP + Phosphoenolpyruvate (R02320, EC 2.7.1.40). Catalysed by pyruvate kinase: BFF78_14035, BFF78_31125.
* Oxaloacetate <=> Phosphoenolpyruvate. GTP + Oxaloacetate <=> GDP + Phosphoenolpyruvate + CO2 (R00431, EC 4.1.1.32). Catalysed by phosphoenolpyruvate carboxykinase (GTP): BFF78_16145.
* Oxaloacetate <=> Phosphoenolpyruvate. ITP + Oxaloacetate <=> IDP + Phosphoenolpyruvate + CO2 (R00726, EC 4.1.1.32). Catalysed by phosphoenolpyruvate carboxykinase (GTP): BFF78_16145.
* (S)-Malate <=> Fumarate. (S)-Malate <=> Fumarate + H2O (R01082, EC 4.2.1.2). Catalysed by fumarate hydratase, class I: BFF78_15865; fumarate hydratase, class II: BFF78_04730, aspA (BFF78_15870).
* (S)-Lactate => Acetate. (S)-Lactate + Oxygen <=> Acetate + CO2 + H2O (R00319, EC 1.13.12.4). Catalysed by lactate 2-monooxygenase: BFF78_11655.
* Ethanol <=> Acetaldehyde. Ethanol + NADP+ <=> Acetaldehyde + NADPH + H+ (R00746, EC 1.1.1.2). Catalysed by alcohol dehydrogenase (NADP+): BFF78_16330.
* Acetaldehyde <=> Acetate. Acetaldehyde + NAD+ + H2O <=> Acetate + NADH + H+ (R00710, EC 1.2.1.3). Catalysed by aldehyde dehydrogenase (NAD+): BFF78_05185, BFF78_16460, BFF78_19215, BFF78_29450, BFF78_32920, BFF78_38920.
* Acetaldehyde <=> Acetate. Acetaldehyde + NADP+ + H2O <=> Acetate + NADPH + H+ (R00711, EC 1.2.1.-). Catalysed by aldehyde dehydrogenase: BFF78_36425.
* Ethanol <=> Acetaldehyde. Ethanol + NAD+ <=> Acetaldehyde + NADH + H+ (R00754, EC 1.1.1.1). Catalysed by S-(hydroxymethyl)glutathione dehydrogenase / alcohol dehydrogenase: BFF78_29595, BFF78_32925; alcohol dehydrogenase, propanol-preferring: BFF78_04470, BFF78_11695, BFF78_26830, BFF78_37760, BFF78_39095.
* (R)-S-Lactoylglutathione => (R)-Lactate. (R)-S-Lactoylglutathione + H2O <=> Glutathione + (R)-Lactate (R01736, EC 3.1.2.6). Catalysed by hydroxyacylglutathione hydrolase: BFF78_34035.

Compounds on the reference map, across all species:
Pyruvate; Acetyl-CoA; Acetate; Oxaloacetate; Succinate; Formate; Thiamin diphosphate; Phosphoenolpyruvate; Malonyl-CoA; Acetaldehyde; Fumarate; (S)-Malate; (S)-Lactate; Acetyl phosphate; (R)-Lactate; Acetoacetyl-CoA; (S)-Lactaldehyde; Ethanol; Methylglyoxal; (R)-Lactaldehyde; (R)-2-Hydroxybutane-1,2,4-tricarboxylate; (R)-2-Ethylmalate; alpha-Isopropylmalate; Acetylenedicarboxylate; (R)-S-Lactoylglutathione; 2-Hydroxyethylenedicarboxylate; 2-(alpha-Hydroxyethyl)thiamine diphosphate; Acetyl adenylate; 2-Propylmalate; Enzyme N6-(lipoyl)lysine; Enzyme N6-(dihydrolipoyl)lysine; [Dihydrolipoyllysine-residue acetyltransferase] S-acetyldihydrolipoyllysine

Modules complete in this genome:
* Phosphate acetyltransferase-acetate kinase pathway, acetyl-CoA => acetate (M00579)
* CAM (Crassulacean acid metabolism), dark (M00168)
* Pyruvate oxidation, pyruvate => acetyl-CoA (M00307)

Related pathways:
* Glycolysis / Gluconeogenesis; Citrate cycle (TCA cycle); Fatty acid biosynthesis; Alanine, aspartate and glutamate metabolism; Glycine, serine and threonine metabolism; Valine, leucine and isoleucine biosynthesis; Lysine biosynthesis; Glyoxylate and dicarboxylate metabolism; Propanoate metabolism; Butanoate metabolism; Nicotinate and nicotinamide metabolism; Biosynthesis of type II polyketide backbone; Biosynthesis of enediyne antibiotics
